Virion - Adenovirus - Acanthisitta chloris (rifleman)
KEGG pathway achl03267
Organism: Acanthisitta chloris (rifleman) (Eukaryotes > Animals > Birds > Passeriformes)
The steps and any description are KEGG's general ones. This genome's genes are matched to them by orthology.
Class: Genetic Information Processing > Information processing in viruses

Genes:
* CXADR (103809270): coxsackievirus and adenovirus receptor [K06788]
* 103807143: T-lymphocyte activation antigen CD80-like [K05412]
* 103798072: T-lymphocyte activation antigen CD86-like [K05413]
